PpGpp biosynthesis in Marinobacter mobilis

Class: Purine metabolism. Proteins placed by automatic annotation (unreviewed entries).

Sub-pathway: ppGpp from GDP
Step 1 of 1: guanosine-3',5'-bis(diphosphate) 3'-diphosphatase (EC 3.1.7.2). Genes: SAMN04487960_10554 (A0A1H2XHS4)
  guanosine 3',5'-bis(diphosphate) + H2O = GDP + diphosphate + H(+) [RHEA:14253]
